One carbon pool by folate - Corynebacterium dentalis WGS1543
KEGG pathway cden00670
Organism: Corynebacterium dentalis WGS1543
The steps and any description are KEGG's general ones. This genome's genes are matched to them by orthology.
Only part of this genome's gene assignments is listed here.
Class: Metabolism > Metabolism of cofactors and vitamins

## Reactions
  L-Methionine => S-Adenosyl-L-methionine. Orthophosphate + Diphosphate + S-Adenosyl-L-methionine <=> ATP + L-Methionine + H2O (R00177, EC 2.5.1.6). Catalysed by S-adenosylmethionine synthetase: metK (ACF3NM_02950).
  Tetrahydrofolate <=> 5,10-Methylenetetrahydrofolate. [Protein]-S8-aminomethyldihydrolipoyllysine + Tetrahydrofolate <=> Dihydrolipoylprotein + 5,10-Methylenetetrahydrofolate + Ammonia (R04125, EC 2.1.2.10). Catalysed by glycine cleavage system T protein (aminomethyltransferase): gcvT (ACF3NM_09735).
  5,10-Methenyltetrahydrofolate => Folinic acid. Folinic acid <=> 5,10-Methenyltetrahydrofolate + H2O (R02300, EC 2.1.2.10). Catalysed by glycine cleavage system T protein (aminomethyltransferase): gcvT.

## Other genes on the map
  lpdA (ACF3NM_07485): dihydrolipoyl dehydrogenase [K00382; EC 1.8.1.4]
